# AT3G53040
Organism: Arabidopsis thaliana

Receptors in cell-cell communication lists:
- ABCA1 (ABC transporter A family member 1): listed by PlantPhoneDB; from orthologs